Polypeptide chain elongation in Lacipirellula limnantheis

Class: Protein biosynthesis. Proteins placed by automatic annotation (unreviewed entries).

Other members. Genes: efp (I41_51810, A0A517U5M3)
